L-alanine degradation via dehydrogenase pathway in Aquiflexum balticum DSM 16537

Class: Amino-acid degradation. Proteins placed by automatic annotation (unreviewed entries).

Sub-pathway: NH(3) and pyruvate from L-alanine
Step 1 of 1: alanine dehydrogenase (EC 1.4.1.1). Genes: SAMN00777080_3263 (A0A1W2H7L5)
  L-alanine + NAD(+) + H2O = pyruvate + NH4(+) + NADH + H(+) [RHEA:18405]
